Translation factors in Rhodobaca barguzinensis alga05

Genome GCF_001870665.2 (Alphaproteobacteria); 12 of 21 orthologous groups present.

- TufA, Translation elongation factor EF-Tu, a GTPase (COG0050): BG454_RS04445 (WP_071482085.1, 391 aa)
- Pth, Peptidyl-tRNA hydrolase (COG0193; EC 3.1.1.29): BG454_RS11045 (WP_071482123.1, 228 aa)
- PrfA, Protein chain release factor RF1 (COG0216): BG454_RS12715 (WP_071481068.1, 351 aa)
- Efp, Translation elongation factor P (EF-P)/translation initiation factor 5A (eIF-5A) (COG0231): BG454_RS02165 (WP_071479886.1, 187 aa)
- Tsf, Translation elongation factor EF-Ts (COG0264): BG454_RS11435 (WP_071480861.1, 297 aa)
- InfC, Translation initiation factor IF-3 (COG0290): BG454_RS13605 (WP_221232215.1, 187 aa)
- InfA, Translation initiation factor IF-1 (COG0361): BG454_RS11835 (WP_071470354.1, 72 aa)
- FusA, Translation elongation factor EF-G, a GTPase (COG0480): BG454_RS04440 (WP_071479240.1, 705 aa)
- InfB, Translation initiation factor IF-2, a GTPase (COG0532): BG454_RS18610 (WP_071479535.1, 841 aa)
- PrfB, Protein chain release factor PrfB (COG1186): BG454_RS10535 (WP_071480720.1, 375 aa), BG454_RS18555 (WP_071481861.1, 138 aa)
- eRF1, Peptide chain release factor 1 (eRF1) (COG1503): BG454_RS16270 (WP_071481625.1, 373 aa)
- PrfC, Peptide chain release factor RF-3 (COG4108): BG454_RS15795 (WP_071481548.1, 536 aa)
Not found in this genome: SUI1 (COG0023), SUI2 (COG1093), GCD2 (COG1184), GCD7 (COG1601), TIF6 (COG1976), EFB1 (COG2092), SelB (COG3276), TEF1 (COG5256), GCD11 (COG5257)
